Spermidine biosynthesis in Pandoraea eparura

Class: Amine and polyamine biosynthesis. Proteins placed by automatic annotation (unreviewed entries).

Sub-pathway: spermidine from putrescine
Step 1 of 1: spermidine synthase (EC 2.5.1.16). Genes: speE_2 (PEP31012_00715, A0A5E4SG38)
  S-adenosyl 3-(methylsulfanyl)propylamine + putrescine = S-methyl-5'-thioadenosine + spermidine + H(+) [RHEA:12721]
